Isopentenyl diphosphate biosynthesis via DXP pathway in Corynebacterium aurimucosum ATCC 700975

Class: Isoprenoid biosynthesis. Proteins placed by automatic annotation (unreviewed entries).

Sub-pathway: isopentenyl diphosphate from 1-deoxy-D-xylulose 5-phosphate
Step 1 of 6: 1-deoxy-D-xylulose-5-phosphate reductoisomerase (EC 1.1.1.267). Genes: dxr (cauri_1552, C3PH41)
  2-C-methyl-D-erythritol 4-phosphate + NADP(+) = 1-deoxy-D-xylulose 5-phosphate + NADPH + H(+) [RHEA:13717]
Step 2 of 6: 2-C-methyl-D-erythritol 4-phosphate cytidylyltransferase (EC 2.7.7.60). Genes: ispD (cauri_2215, C3PJC0)
  2-C-methyl-D-erythritol 4-phosphate + CTP + H(+) = 4-CDP-2-C-methyl-D-erythritol + diphosphate [RHEA:13429]
Step 3 of 6: 4-(cytidine 5'-diphospho)-2-C-methyl-D-erythritol kinase (EC 2.7.1.148). Genes: ispE (cauri_0851, C3PF44)
  4-CDP-2-C-methyl-D-erythritol + ATP = 4-CDP-2-C-methyl-D-erythritol 2-phosphate + ADP + H(+) [RHEA:18437]
Step 4 of 6: 2-C-methyl-D-erythritol 2,4-cyclodiphosphate synthase (EC 4.6.1.12). Genes: ispF (cauri_2214, C3PJB9)
  4-CDP-2-C-methyl-D-erythritol 2-phosphate = 2-C-methyl-D-erythritol 2,4-cyclic diphosphate + CMP [RHEA:23864]
Step 5 of 6: (E)-4-hydroxy-3-methylbut-2-enyl-diphosphate synthase (flavodoxin) (EC 1.17.7.3). Genes: ispG (cauri_1550, C3PH39)
  (2E)-4-hydroxy-3-methylbut-2-enyl diphosphate + oxidized [flavodoxin] + H2O + 2 H(+) = 2-C-methyl-D-erythritol 2,4-cyclic diphosphate + reduced [flavodoxin] [RHEA:43604]
Step 6 of 6: 4-hydroxy-3-methylbut-2-enyl diphosphate reductase (EC 1.17.7.4). Genes: lytB (cauri_0943, C3PFD6)
  isopentenyl diphosphate + 2 oxidized [2Fe-2S]-[ferredoxin] + H2O = (2E)-4-hydroxy-3-methylbut-2-enyl diphosphate + 2 reduced [2Fe-2S]-[ferredoxin] + 2 H(+) [RHEA:24488]
  dimethylallyl diphosphate + 2 oxidized [2Fe-2S]-[ferredoxin] + H2O = (2E)-4-hydroxy-3-methylbut-2-enyl diphosphate + 2 reduced [2Fe-2S]-[ferredoxin] + 2 H(+) [RHEA:24825]
